A KEGG organism pathway
Organism: Hymenobacter sediminicola (Prokaryotes > Bacteria > Bacteroidota > Hymenobacter)
The steps and any description are KEGG's general ones. This genome's genes are matched to them by orthology.
Only part of this genome's gene assignments is listed here.

Reactions
L-Tyrosine => L-Tyrosyl-tRNA(Tyr). ATP + L-Tyrosine + tRNA(Tyr) <=> AMP + Diphosphate + L-Tyrosyl-tRNA(Tyr) (R02918, EC 6.1.1.1). Catalysed by tyrosyl-tRNA synthetase: H4317_09595.
L-Alanine => L-Alanyl-tRNA. ATP + L-Alanine + tRNA(Ala) <=> AMP + Diphosphate + L-Alanyl-tRNA (R03038, EC 6.1.1.7). Catalysed by alanyl-tRNA synthetase: alaS (H4317_09115).
L-Arginine => L-Arginyl-tRNA(Arg). ATP + L-Arginine + tRNA(Arg) <=> AMP + Diphosphate + L-Arginyl-tRNA(Arg) (R03646, EC 6.1.1.19). Catalysed by arginyl-tRNA synthetase: H4317_06405.
L-Asparagine => L-Asparaginyl-tRNA(Asn). ATP + L-Asparagine + tRNA(Asn) <=> AMP + Diphosphate + L-Asparaginyl-tRNA(Asn) (R03648, EC 6.1.1.22). Catalysed by asparaginyl-tRNA synthetase: asnS (H4317_18460).
L-Asparaginyl-tRNA(Asn) => L-Aspartyl-tRNA(Asn). L-Asparaginyl-tRNA(Asn) + L-Glutamate + Orthophosphate + ADP <=> L-Aspartyl-tRNA(Asn) + L-Glutamine + ATP + H2O (R04212, EC 6.3.5.6). Catalysed by aspartyl-tRNA(Asn)/glutamyl-tRNA(Gln) amidotransferase subunit A: gatA (H4317_17080); aspartyl-tRNA(Asn)/glutamyl-tRNA(Gln) amidotransferase subunit B: gatB (H4317_09130); aspartyl-tRNA(Asn)/glutamyl-tRNA(Gln) amidotransferase subunit C: gatC (H4317_05330).
L-Cysteine => L-Cysteinyl-tRNA(Cys). ATP + L-Cysteine + tRNA(Cys) <=> AMP + Diphosphate + L-Cysteinyl-tRNA(Cys) (R03650, EC 6.1.1.16). Catalysed by cysteinyl-tRNA synthetase: H4317_16975.
Glutaminyl-tRNA => L-Glutamyl-tRNA(Gln). Glutaminyl-tRNA + L-Glutamate + Orthophosphate + ADP <=> L-Glutamyl-tRNA(Gln) + L-Glutamine + ATP + H2O (R03905, EC 6.3.5.7). Catalysed by aspartyl-tRNA(Asn)/glutamyl-tRNA(Gln) amidotransferase subunit A: gatA; aspartyl-tRNA(Asn)/glutamyl-tRNA(Gln) amidotransferase subunit B: gatB; aspartyl-tRNA(Asn)/glutamyl-tRNA(Gln) amidotransferase subunit C: gatC.
Glycine => Glycyl-tRNA(Gly). ATP + Glycine + tRNA(Gly) <=> AMP + Diphosphate + Glycyl-tRNA(Gly) (R03654, EC 6.1.1.14). Catalysed by glycyl-tRNA synthetase: H4317_00185.
L-Histidine => L-Histidyl-tRNA(His). ATP + L-Histidine + tRNA(His) <=> AMP + Diphosphate + L-Histidyl-tRNA(His) (R03655, EC 6.1.1.21). Catalysed by histidyl-tRNA synthetase: H4317_11350.
L-Isoleucine => L-Isoleucyl-tRNA(Ile). ATP + L-Isoleucine + tRNA(Ile) <=> AMP + Diphosphate + L-Isoleucyl-tRNA(Ile) (R03656, EC 6.1.1.5). Catalysed by isoleucyl-tRNA synthetase: H4317_00165.
L-Leucine => L-Leucyl-tRNA. ATP + L-Leucine + tRNA(Leu) <=> AMP + Diphosphate + L-Leucyl-tRNA (R03657, EC 6.1.1.4). Catalysed by leucyl-tRNA synthetase: H4317_08965.
L-Lysine => L-Lysyl-tRNA. ATP + L-Lysine + tRNA(Lys) <=> AMP + Diphosphate + L-Lysyl-tRNA (R03658, EC 6.1.1.6). Catalysed by lysyl-tRNA synthetase, class II: lysS (H4317_14735).
L-Methionine => L-Methionyl-tRNA. ATP + L-Methionine + tRNA(Met) <=> AMP + Diphosphate + L-Methionyl-tRNA (R03659, EC 6.1.1.10). Catalysed by methionyl-tRNA synthetase: metG (H4317_15505).
L-Methionyl-tRNA + 10-Formyltetrahydrofolate <=> Tetrahydrofolate + N-Formylmethionyl-tRNA (R03940, EC 2.1.2.9). Catalysed by methionyl-tRNA formyltransferase: H4317_04520, H4317_07475, H4317_15105.
L-Phenylalanine => L-Phenylalanyl-tRNA(Phe). ATP + L-Phenylalanine + tRNA(Phe) <=> AMP + Diphosphate + L-Phenylalanyl-tRNA(Phe) (R03660, EC 6.1.1.20). Catalysed by phenylalanyl-tRNA synthetase alpha chain: pheS (H4317_01755); phenylalanyl-tRNA synthetase beta chain: H4317_15930.
L-Proline => L-Prolyl-tRNA(Pro). ATP + L-Proline + tRNA(Pro) <=> AMP + Diphosphate + L-Prolyl-tRNA(Pro) (R03661, EC 6.1.1.15). Catalysed by prolyl-tRNA synthetase: H4317_18605.
L-Serine => L-Seryl-tRNA(Ser). ATP + L-Serine + tRNA(Ser) <=> AMP + Diphosphate + L-Seryl-tRNA(Ser) (R03662, EC 6.1.1.11). Catalysed by seryl-tRNA synthetase: serS (H4317_04800).
L-Threonine => L-Threonyl-tRNA(Thr). ATP + L-Threonine + tRNA(Thr) <=> AMP + Diphosphate + L-Threonyl-tRNA(Thr) (R03663, EC 6.1.1.3). Catalysed by threonyl-tRNA synthetase: thrS (H4317_09705).
L-Tryptophan => L-Tryptophanyl-tRNA(Trp). ATP + L-Tryptophan + tRNA(Trp) <=> AMP + Diphosphate + L-Tryptophanyl-tRNA(Trp) (R03664, EC 6.1.1.2). Catalysed by tryptophanyl-tRNA synthetase: trpS (H4317_06470).
L-Valine => L-Valyl-tRNA(Val). ATP + L-Valine + tRNA(Val) <=> AMP + Diphosphate + L-Valyl-tRNA(Val) (R03665, EC 6.1.1.9). Catalysed by valyl-tRNA synthetase: H4317_12170.
L-Aspartate => L-Aspartyl-tRNA(Asp). tRNA(Asp) + L-Aspartate + ATP <=> L-Aspartyl-tRNA(Asp) + Diphosphate + AMP (R05577, EC 6.1.1.12). Catalysed by aspartyl-tRNA synthetase: aspS (H4317_16535).
L-Glutamate => L-Glutamyl-tRNA(Glu). tRNA(Glu) + L-Glutamate + ATP <=> L-Glutamyl-tRNA(Glu) + Diphosphate + AMP (R05578, EC 6.1.1.17). Catalysed by glutamyl-tRNA synthetase: H4317_00005, H4317_16135.
L-Serine => L-Seryl-tRNA(Sec). ATP + L-Serine + tRNA(Sec) <=> AMP + Diphosphate + L-Seryl-tRNA(Sec) (R08218, EC 6.1.1.11). Catalysed by seryl-tRNA synthetase: serS.

Name of this pathway: Aminoacyl-tRNA biosynthesis - Hymenobacter sediminicola
KEGG pathway hsk00970
Class: Genetic Information Processing > Translation
